One subsystem of EMBL GEMs Algoriphagus resistens NH1, a genome-scale metabolic model of Algoriphagus resistens NH1: 19 reactions and 31 genes.
The model file names no subsystems; reactions are grouped by the subsystem or pathway that their identifiers have in BiGG, VMH, KEGG or MetaCyc, so a group may be only a fragment of its pathway.

reaction | equation | compartment | EC | gene rule | PMID
Alcohol dehydrogenase (ethanol, NADP) | Ethanol + NADP+ <-> Acetaldehyde + H+ + NADPH | cytosol | 1.1.1.1, 1.1.1.184, 1.1.1.2 | WP_057935930.1 or WP_057936844.1 | -
Enolase | D-Glycerate 2-phosphate <-> H2O + Phosphoenolpyruvate | cytosol | 4.2.1.11 | WP_057939430.1 | -
Pyruvate kinase | ADP + H+ + Phosphoenolpyruvate -> ATP + Pyruvate | cytosol | 2.7.1.40 | WP_057935672.1 or WP_057940050.1 or WP_057940053.1 | -
Phosphoenolpyruvate synthase | ATP + H2O + Pyruvate -> AMP + 2 H+ + Phosphoenolpyruvate + Phosphate | cytosol | 2.7.9.2 | WP_057937786.1 | -
Glycine-cleavage complex | NAD+ + Dihydrolipolprotein -> H+ + NADH + Lipoylprotein | cytosol | 1.8.1.4 | WP_057939552.1 or WP_057939640.1 | -
Hexokinase (D-glucose:ATP) | ATP + D-Glucose -> ADP + D-Glucose 6-phosphate + H+ | cytosol | 2.7.1.2 | WP_057936529.1 or WP_057938764.1 or WP_057940018.1 | -
Glucose-6-phosphate isomerase | D-Glucose 6-phosphate <-> D-Fructose 6-phosphate | cytosol | 5.3.1.9 | WP_057937491.1 | -
Phosphofructokinase | ATP + D-Fructose 6-phosphate -> ADP + D-Fructose 1,6-bisphosphate + H+ | cytosol | 2.7.1.11 | WP_057936674.1 or WP_057937785.1 or WP_057940061.1 | -
Fructose-bisphosphate aldolase | D-Fructose 1,6-bisphosphate <-> Dihydroxyacetone phosphate + Glyceraldehyde 3-phosphate | cytosol | 4.1.2.13 | WP_057936676.1 or WP_057936845.1 | -
Triose-phosphate isomerase | Dihydroxyacetone phosphate <-> Glyceraldehyde 3-phosphate | cytosol | 5.3.1.1 | WP_057936817.1 or WP_057939290.1 | -
Glyceraldehyde-3-phosphate dehydrogenase | Glyceraldehyde 3-phosphate + NAD+ + Phosphate <-> 3-Phospho-D-glyceroyl phosphate + H+ + NADH | cytosol | 1.2.1.59 | WP_057936440.1 or WP_057940006.1 | -
Glyceraldehyde-3-phosphate dehydrogenase (NAD(P)+) (phosphorylating) | 3-Phospho-D-glyceroyl phosphate + H+ + NADPH -> Glyceraldehyde 3-phosphate + NADP+ + Phosphate | cytosol | 1.2.1.59 | WP_057936440.1 | -
Phosphoglycerate kinase | 3-Phospho-D-glycerate + ATP <-> 3-Phospho-D-glyceroyl phosphate + ADP | cytosol | 2.7.2.3 | WP_057939290.1 | -
Fructose-bisphosphatase | D-Fructose 1,6-bisphosphate + H2O -> D-Fructose 6-phosphate + Phosphate | cytosol | 3.1.3.11 | WP_057939521.1 | -
PEPCK re | GTP + Oxaloacetate -> CO2 + GDP + Phosphoenolpyruvate | cytosol | 4.1.1.32 | WP_057936520.1 | -
Phosphoglycerate mutase | D-Glycerate 2-phosphate <-> 3-Phospho-D-glycerate | cytosol | 5.4.2.12 | WP_057935594.1 or WP_057936838.1 or WP_057937171.1 or WP_057937288.1 | -
Glycogen phosphorylase | Glycogen + Phosphate -> D-Glucose 1-phosphate | cytosol | - | WP_057939510.1 | -
Glucose-1-phosphate adenylyltransferase | ATP + D-Glucose 1-phosphate + H+ -> ADPglucose + Diphosphate | cytosol | 2.7.7.27 | - | -
Glycogen synthase (ADPGlc) | ADPglucose -> ADP + Glycogen + H+ | cytosol | 2.4.1.21 | WP_057936911.1 or WP_057936934.1 | -

Subsystem: Glycolysis / Gluconeogenesis